A KEGG organism pathway
Organism: Thermosipho sp. 1070 (Prokaryotes > Bacteria > Thermotogota > Thermosipho)
The steps and any description are KEGG's general ones. This genome's genes are matched to them by orthology.

## Reactions
- L-Asparagine => L-Aspartate. L-Asparagine + H2O <=> L-Aspartate + Ammonia (R00485, EC 3.5.1.1). Catalysed by L-asparaginase: Y592_05245.
- Dhurrin => (S)-4-Hydroxymandelonitrile. Dhurrin + H2O <=> (S)-4-Hydroxymandelonitrile + beta-D-Glucose (R10035, EC 3.2.1.21). Catalysed by beta-glucosidase: Y592_08995.
- Glycine <=> L-Serine. 5,10-Methylenetetrahydrofolate + Glycine + H2O <=> Tetrahydrofolate + L-Serine (R00945, EC 2.1.2.1). Catalysed by glycine hydroxymethyltransferase: glyA (Y592_04935).
- Prunasin => Mandelonitrile. Prunasin + H2O <=> Mandelonitrile + D-Glucose (R02558, EC 3.2.1.21). Catalysed by beta-glucosidase: Y592_08995.
- Amygdalin => Prunasin. Prunasin + D-Glucose <=> Amygdalin + H2O (R02985, EC 3.2.1.21). Catalysed by beta-glucosidase: Y592_08995.
- Lotaustralin => (2R)-2-Hydroxy-2-methylbutanenitrile. Lotaustralin + H2O <=> (2R)-2-Hydroxy-2-methylbutanenitrile + beta-D-Glucose (R10039, EC 3.2.1.21). Catalysed by beta-glucosidase: Y592_08995.
- Linamarin => Acetone cyanohydrin. Linamarin + H2O <=> Acetone cyanohydrin + beta-D-Glucose (R10040, EC 3.2.1.21). Catalysed by beta-glucosidase: Y592_08995.

This pathway is Cyanoamino acid metabolism - Thermosipho sp. 1070.
KEGG pathway ther00460
Class: Metabolism > Metabolism of other amino acids
